Pyridoxine 5'-phosphate biosynthesis in Paraplanobispora siamensis

Class: Cofactor biosynthesis. Proteins placed by automatic annotation (unreviewed entries).

Sub-pathway: pyridoxine 5'-phosphate from D-erythrose 4-phosphate
Step 3 of 5: phosphoserine transaminase (EC 2.6.1.52). Genes: serC (Psi01_19360, A0A8J3WKY6)
  O-phospho-L-serine + 2-oxoglutarate = 3-phosphooxypyruvate + L-glutamate [RHEA:14329]
  4-(phosphooxy)-L-threonine + 2-oxoglutarate = (R)-3-hydroxy-2-oxo-4-phosphooxybutanoate + L-glutamate [RHEA:16573]
